Pathway: Fatty acid degradation - Thermochaetoides thermophila
KEGG pathway cthr00071
Organism: Thermochaetoides thermophila (Eukaryotes > Fungi > Ascomycetes > Sordariomycetes)
Projected from a reference pathway through KEGG orthologs, so not all of it need apply to this organism.
Class: Metabolism > Lipid metabolism

beta-Oxidation (module M00087, partly present):
(1) Palmitoyl-CoA => trans-Hexadec-2-enoyl-CoA. Palmitoyl-CoA + FAD <=> trans-Hexadec-2-enoyl-CoA + FADH2 (R01279, EC 1.3.8.7). Catalysed by acyl-CoA dehydrogenase: CTHT_0028640.
(2) trans-Hexadec-2-enoyl-CoA <=> (S)-3-Hydroxyhexadecanoyl-CoA. (S)-3-Hydroxyhexadecanoyl-CoA <=> trans-Hexadec-2-enoyl-CoA + H2O (R04738, EC 4.2.1.17). Catalysed by enoyl-CoA hydratase: CTHT_0070770.
(3) (S)-3-Hydroxyhexadecanoyl-CoA <=> 3-Oxopalmitoyl-CoA. Reaction R04737. No gene is listed for this step.
(4) 3-Oxopalmitoyl-CoA <=> Tetradecanoyl-CoA + Acetyl-CoA. Tetradecanoyl-CoA + Acetyl-CoA <=> CoA + 3-Oxopalmitoyl-CoA (R03991, EC 2.3.1.16). Catalysed by acetyl-CoA acyltransferase 1: CTHT_0045020, CTHT_0064710, CTHT_0042470.
(5) Tetradecanoyl-CoA => trans-Tetradec-2-enoyl-CoA. Tetradecanoyl-CoA + FAD <=> trans-Tetradec-2-enoyl-CoA + FADH2 (R03990, EC 1.3.8.7). Catalysed by acyl-CoA dehydrogenase: CTHT_0028640.
(6) trans-Tetradec-2-enoyl-CoA <=> (S)-3-Hydroxytetradecanoyl-CoA. (S)-3-Hydroxytetradecanoyl-CoA <=> trans-Tetradec-2-enoyl-CoA + H2O (R04740, EC 4.2.1.17). Catalysed by enoyl-CoA hydratase: CTHT_0070770.
(7) (S)-3-Hydroxytetradecanoyl-CoA <=> 3-Oxotetradecanoyl-CoA. Reaction R04739. No gene is listed for this step.
(8) 3-Oxotetradecanoyl-CoA <=> Lauroyl-CoA + Acetyl-CoA. Lauroyl-CoA + Acetyl-CoA <=> CoA + 3-Oxotetradecanoyl-CoA (R03858, EC 2.3.1.16). Catalysed by acetyl-CoA acyltransferase 1: CTHT_0045020, CTHT_0064710, CTHT_0042470.
(9) Lauroyl-CoA => 2-trans-Dodecenoyl-CoA. Lauroyl-CoA + FAD <=> 2-trans-Dodecenoyl-CoA + FADH2 (R03857, EC 1.3.8.7). Catalysed by acyl-CoA dehydrogenase: CTHT_0028640.
(10) 2-trans-Dodecenoyl-CoA <=> (S)-3-Hydroxydodecanoyl-CoA. (S)-3-Hydroxydodecanoyl-CoA <=> 2-trans-Dodecenoyl-CoA + H2O (R04170, EC 4.2.1.17). Catalysed by enoyl-CoA hydratase: CTHT_0070770.
(11) (S)-3-Hydroxydodecanoyl-CoA <=> 3-Oxododecanoyl-CoA. Reaction R04741. No gene is listed for this step.
(12) 3-Oxododecanoyl-CoA <=> Decanoyl-CoA + Acetyl-CoA. Decanoyl-CoA + Acetyl-CoA <=> CoA + 3-Oxododecanoyl-CoA (R04742, EC 2.3.1.16). Catalysed by acetyl-CoA acyltransferase 1: CTHT_0045020, CTHT_0064710, CTHT_0042470.
(13) Decanoyl-CoA => trans-Dec-2-enoyl-CoA. Decanoyl-CoA + FAD <=> trans-Dec-2-enoyl-CoA + FADH2 (R04754, EC 1.3.8.7). Catalysed by acyl-CoA dehydrogenase: CTHT_0028640.
(14) trans-Dec-2-enoyl-CoA <=> (S)-Hydroxydecanoyl-CoA. (S)-Hydroxydecanoyl-CoA <=> trans-Dec-2-enoyl-CoA + H2O (R04744, EC 4.2.1.17). Catalysed by enoyl-CoA hydratase: CTHT_0070770.
(15) (S)-Hydroxydecanoyl-CoA <=> 3-Oxodecanoyl-CoA. Reaction R04743. No gene is listed for this step.
(16) 3-Oxodecanoyl-CoA <=> Octanoyl-CoA + Acetyl-CoA. Octanoyl-CoA + Acetyl-CoA <=> CoA + 3-Oxodecanoyl-CoA (R03778, EC 2.3.1.16). Catalysed by acetyl-CoA acyltransferase 1: CTHT_0045020, CTHT_0064710, CTHT_0042470.
(17) Octanoyl-CoA => trans-Oct-2-enoyl-CoA. Octanoyl-CoA + FAD <=> trans-Oct-2-enoyl-CoA + FADH2 (R03777, EC 1.3.8.7). Catalysed by acyl-CoA dehydrogenase: CTHT_0028640.
(18) trans-Oct-2-enoyl-CoA <=> (S)-3-Hydroxyoctanoyl-CoA. (S)-3-Hydroxyoctanoyl-CoA <=> trans-Oct-2-enoyl-CoA + H2O (R04746, EC 4.2.1.17). Catalysed by enoyl-CoA hydratase: CTHT_0070770.
(19) (S)-3-Hydroxyoctanoyl-CoA <=> 3-Oxooctanoyl-CoA. Reaction R04745. No gene is listed for this step.
(20) 3-Oxooctanoyl-CoA <=> Hexanoyl-CoA + Acetyl-CoA. Hexanoyl-CoA + Acetyl-CoA <=> CoA + 3-Oxooctanoyl-CoA (R04747, EC 2.3.1.16). Catalysed by acetyl-CoA acyltransferase 1: CTHT_0045020, CTHT_0064710, CTHT_0042470.
(21) Hexanoyl-CoA => trans-Hex-2-enoyl-CoA. Hexanoyl-CoA + FAD <=> trans-Hex-2-enoyl-CoA + FADH2 (R04751, EC 1.3.8.5, 1.3.8.7). Catalysed by acyl-CoA dehydrogenase: CTHT_0028640; short-chain 2-methylacyl-CoA dehydrogenase: CTHT_0037110.
(22) trans-Hex-2-enoyl-CoA <=> (S)-Hydroxyhexanoyl-CoA. (S)-Hydroxyhexanoyl-CoA <=> trans-Hex-2-enoyl-CoA + H2O (R04749, EC 4.2.1.17). Catalysed by enoyl-CoA hydratase: CTHT_0070770.
(23) (S)-Hydroxyhexanoyl-CoA <=> 3-Oxohexanoyl-CoA. Reaction R04748. No gene is listed for this step.
(24) 3-Oxohexanoyl-CoA <=> Butanoyl-CoA + Acetyl-CoA. Acetyl-CoA + Butanoyl-CoA <=> CoA + 3-Oxohexanoyl-CoA (R01177, EC 2.3.1.16, 2.3.1.9). Catalysed by acetyl-CoA C-acetyltransferase: CTHT_0034340, CTHT_0054890; acetyl-CoA acyltransferase 1: CTHT_0045020, CTHT_0064710, CTHT_0042470.
(25) Butanoyl-CoA => Crotonoyl-CoA. Butanoyl-CoA + FAD <=> FADH2 + Crotonoyl-CoA (R01175, EC 1.3.8.7). Catalysed by acyl-CoA dehydrogenase: CTHT_0028640; short-chain 2-methylacyl-CoA dehydrogenase: CTHT_0037110.
(26) Crotonoyl-CoA <=> (S)-3-Hydroxybutanoyl-CoA. (S)-3-Hydroxybutanoyl-CoA <=> Crotonoyl-CoA + H2O (R03026, EC 4.2.1.17). Catalysed by enoyl-CoA hydratase: CTHT_0070770.
(27) (S)-3-Hydroxybutanoyl-CoA <=> Acetoacetyl-CoA. Reaction R01975. No gene is listed for this step.
(28) Acetoacetyl-CoA <=> Acetyl-CoA. 2 Acetyl-CoA <=> CoA + Acetoacetyl-CoA (R00238, EC 2.3.1.16, 2.3.1.9). Catalysed by acetyl-CoA C-acetyltransferase: CTHT_0034340, CTHT_0054890; acetyl-CoA acyltransferase 1: CTHT_0045020, CTHT_0064710, CTHT_0042470.

Further reactions:
- Hexadecanoic acid <=> Palmitoyl-CoA. ATP + Hexadecanoic acid + CoA <=> AMP + Palmitoyl-CoA + Diphosphate (R01280, EC 6.2.1.3). Catalysed by long-chain-fatty-acid---CoA ligase: CTHT_0030170, CTHT_0008560, CTHT_0044280.
- Glutaryl-CoA => Crotonoyl-CoA. Glutaryl-CoA + FAD <=> FADH2 + Crotonoyl-CoA + CO2 (R02487, EC 1.3.8.6). Catalysed by glutaryl-CoA dehydrogenase: CTHT_0016680.
- cis,cis-3,6-Dodecadienoyl-CoA <=> trans,cis-Lauro-2,6-dienoyl-CoA (R04756, EC 5.3.3.8). Catalysed by Delta3-Delta2-enoyl-CoA isomerase: CTHT_0025580.
- Primary alcohol <=> Aldehyde. Primary alcohol + NAD+ <=> Aldehyde + NADH + H+ (R00623, EC 1.1.1.1). Catalysed by S-(hydroxymethyl)glutathione dehydrogenase / alcohol dehydrogenase: CTHT_0052630; alcohol dehydrogenase, propanol-preferring: CTHT_0004620.
- Aldehyde <=> Fatty acid. Aldehyde + NAD+ + H2O <=> Fatty acid + NADH + H+ (R00631, EC 1.2.1.3). Catalysed by aldehyde dehydrogenase (NAD+): CTHT_0006570, CTHT_0024230.

Modules complete in this genome:
- beta-Oxidation, acyl-CoA synthesis (M00086)
